Organism: Gallus gallus

Inferred computationally, by protein orthology, from the curated human pathway; names of forms and residue numbers follow that pathway's proteins.

Steps:

1. Alternative endo-mannosidase I route
Inputs: (Glc)3 (GlcNAc)2 (Man)9 (Asn)1
Outputs: (GlcNAc)2 (Man)8 (Asn)1 + 3 Glc
Takes place in: Golgi lumen
Catalyst: MANEA [Golgi membrane], glycoprotein endo-alpha-1,2-mannosidase activity (EC 3.2.1.130)
Where:
  (Glc)3 (GlcNAc)2 (Man)9 (Asn)1 = N-{alpha-Glc-(1->2)-alpha-Glc-(1->3)-alpha-Glc-(1->3)-alpha-Man-(1->2)-alpha-Man-(1->2)-alpha-Man-(1->3)-[alpha-Man-(1->2)-alpha-Man-(1->3)-[alpha-Man-(1->2)-alpha-Man-(1->6)]-alpha-Man-(1->6)]-beta-Man-(1->4)-beta-GlcNAc-(1->4)-beta-GlcNAc} group
  (GlcNAc)2 (Man)8 (Asn)1 = N-{alpha-Man-(1->4)-alpha-Man-(1->4)-alpha-Man-(1->3)-[alpha-Man-(1->3)-[alpha-Man-(1->4)-alpha-Man-(1->6)]-alpha-Man-(1->6)]-beta-Man-(1->4)-beta-GlcNAc-(1->4)-beta-GlcNAc}-L-Asn residue
  Glc = D-glucopyranose
Evidence (PubMed): 15677381, 2165493, 3346233, 15760709

Participating genes (sub-pathways included) (4): MAN1A1, MAN1A2, MAN1C1, MANEA

Pathway: N-glycan trimming and elongation in the cis-Golgi
Reactome R-GGA-964739

Part of: Transport to the Golgi and subsequent modification
Sub-pathways:
- Progressive trimming of alpha-1,2-linked mannose residues from Man9/8/7GlcNAc2 to produce Man5GlcNAc2

Evidence (PubMed): 11421343